One subsystem of Path2Models BMID000000142164, a genome-scale metabolic model of Sphingomonas sp. MM-1: 6 reactions and 7 genes.
The model assigns no subsystems; reactions are grouped by the KEGG pathway of their KEGG reaction, so a group may be only a fragment of its pathway. Arrows are two-way because the pipeline did not curate directions.

1. trans-1,3-Dichloropropene chlorohydrolase, EC 3.8.1.5
   H2O + (E)-1,3-dichloropropene ⇌ H(+) + Cl(-) + 3-chloroprop-2-en-1-ol  (intracellular)
   Genes: G432_07875 or G432_22000

2. trans-3-Chloro-2-propene-1-ol:NAD+ oxidoreductase, EC 1.1.1.1
   H(+) + NADH(2-) + trans-3-Chloroallyl aldehyde ⇌ 3-chloroprop-2-en-1-ol + NAD(+)  (intracellular)
   Genes: G432_03540 or G432_12585 or G432_19585 or G432_20600

3. cis-3-chloro-2-propene-1-ol:NAD+ oxidoreductase, EC 1.1.1.1
   H(+) + NADH(2-) + cis-3-Chloroallyl aldehyde ⇌ cis-3-chloroprop-2-en-1-ol + NAD(+)  (intracellular)
   Genes: G432_03540 or G432_12585 or G432_19585 or G432_20600

4. cis-1,3-Dichloropropene chlorohydrolase, EC 3.8.1.5
   H2O + (Z)-1,3-dichloropropene ⇌ H(+) + Cl(-) + cis-3-chloroprop-2-en-1-ol  (intracellular)
   Genes: G432_07875 or G432_22000

5. Chloroacetic acid halidohydrolase, EC 3.8.1.10, 3.8.1.2, 3.8.1.3, 3.8.1.9
   H(+) + glycolate + Cl(-) ⇌ chloroacetate + H2O  (intracellular)
   Genes: G432_13755

6. 1,2-Dichloroethane halidohydrolase, EC 3.8.1.5
   H2O + 1,2-dichloroethane ⇌ H(+) + 2-chloroethanol + Cl(-)  (intracellular)
   Genes: G432_07875 or G432_22000

Subsystem: Chloroalkane and chloroalkene degradation